MapMan bin: Multi-process regulation > phosphatidylinositol and inositol phosphate system > degradation > SAC phosphoinositide phosphatase activities
Species: Manihot esculenta
Database: MapMan bin assignment (MapMan store resource 540)
Identifier: 27.6.2.6
Parent bin: Multi-process regulation > phosphatidylinositol and inositol phosphate system > degradation
Child terms with annotated genes: Multi-process regulation > phosphatidylinositol and inositol phosphate system > degradation > SAC phosphoinositide phosphatase activities > SAC-group-I phosphoinositide 3,5-phosphatase (6); Multi-process regulation > phosphatidylinositol and inositol phosphate system > degradation > SAC phosphoinositide phosphatase activities > SAC-group-II  phosphoinositide 3-/4-phosphatase (4)

Multi-process regulation > phosphatidylinositol and inositol phosphate system > degradation > SAC phosphoinositide phosphatase activities > SAC-group-I phosphoinositide 3,5-phosphatase (6):
LOC110612303, LOC110613527, LOC110609110, LOC110626445, LOC110603673, manes.11g014500

Multi-process regulation > phosphatidylinositol and inositol phosphate system > degradation > SAC phosphoinositide phosphatase activities > SAC-group-II  phosphoinositide 3-/4-phosphatase (4):
LOC110604462 LOC110604931 LOC110607534 LOC110621780
